Thiamine metabolism - Gilvimarinus japonicus
KEGG pathway gjp00730
Organism: Gilvimarinus japonicus (Prokaryotes > Bacteria > other Gammaproteobacteria > Gilvimarinus)
Projected from a reference pathway through KEGG orthologs, so not all of it need apply to this organism.
Only part of this genome's gene assignments is listed here.
Class: Metabolism > Metabolism of cofactors and vitamins

Thiamine biosynthesis, prokaryotes, AIR (+ DXP/glycine) => TMP/TPP (module M00895, partly present):
Step 1: Sulfur-carrier protein => Adenylyl-[sulfur-carrier protein]. Reaction R07459.
Step 2: Adenylyl-[sulfur-carrier protein] => Thiocarboxy-[sulfur-carrier protein]. [Enzyme]-S-sulfanylcysteine + Adenylyl-[sulfur-carrier protein] + Reduced acceptor <=> AMP + Thiocarboxy-[sulfur-carrier protein] + [Enzyme]-cysteine + Acceptor (R07461, EC 2.8.1.4). Catalysed by tRNA uracil 4-sulfurtransferase: thiI (R50076_31610).
Step 3: New starting compound: Glycine => Iminoglycine. Glycine + Oxygen <=> Iminoglycine + Hydrogen peroxide (R07463, EC 1.4.3.19). Catalysed by glycine oxidase: thiO (R50076_16400).
Step 4: 1-Deoxy-D-xylulose 5-phosphate + Iminoglycine + Thiocarboxy-[sulfur-carrier protein] => 2-[(2R,5Z)-2-Carboxy-4-methylthiazol-5(2H)-ylidene]ethyl phosphate. Reaction R10247.
Step 5: 2-[(2R,5Z)-2-Carboxy-4-methylthiazol-5(2H)-ylidene]ethyl phosphate => 2-(2-Carboxy-4-methylthiazol-5-yl)ethyl phosphate. Reaction R09977.
Step 6: New starting compound: Aminoimidazole ribotide => 4-Amino-2-methyl-5-(phosphooxymethyl)pyrimidine. Aminoimidazole ribotide + S-Adenosyl-L-methionine <=> 4-Amino-2-methyl-5-(phosphooxymethyl)pyrimidine + 5'-Deoxyadenosine + L-Methionine + Formate + CO (R03472, EC 4.1.99.17). Catalysed by phosphomethylpyrimidine synthase: thiC (R50076_04550).
Step 7: 4-Amino-2-methyl-5-(phosphooxymethyl)pyrimidine => 4-Amino-5-hydroxymethyl-2-methylpyrimidine diphosphate. Reaction R04509.
Step 8: 4-Amino-5-hydroxymethyl-2-methylpyrimidine diphosphate + 2-(2-Carboxy-4-methylthiazol-5-yl)ethyl phosphate => Thiamin monophosphate. 4-Amino-5-hydroxymethyl-2-methylpyrimidine diphosphate + 2-(2-Carboxy-4-methylthiazol-5-yl)ethyl phosphate <=> Thiamin monophosphate + Diphosphate + CO2 (R10712, EC 2.5.1.3). Catalysed by thiamine-phosphate pyrophosphorylase: thiE (R50076_05340).
Step 9: Thiamin monophosphate => Thiamin diphosphate. ATP + Thiamin monophosphate <=> ADP + Thiamin diphosphate (R00617, EC 2.7.4.16). Catalysed by thiamine-monophosphate kinase: thiL (R50076_28330).

Further reactions:
Thiamin monophosphate => Thiamine. Thiamin monophosphate + H2O <=> Thiamine + Orthophosphate (R02135, EC 3.1.3.1, 3.1.3.100). Catalysed by alkaline phosphatase: R50076_10170; ribosome biogenesis GTPase / thiamine phosphate phosphatase: rsgA (R50076_29360).
4-Amino-5-hydroxymethyl-2-methylpyrimidine diphosphate + 4-Methyl-5-(2-phosphooxyethyl)thiazole => Thiamin monophosphate. 4-Amino-5-hydroxymethyl-2-methylpyrimidine diphosphate + 4-Methyl-5-(2-phosphooxyethyl)thiazole <=> Diphosphate + Thiamin monophosphate (R03223, EC 2.5.1.3). Catalysed by thiamine-phosphate pyrophosphorylase: thiE.
Thiamin diphosphate => Thiamin monophosphate. Thiamin diphosphate + H2O <=> Thiamin monophosphate + Orthophosphate (R00615, EC 3.6.1.-). Catalysed by ribosome biogenesis GTPase / thiamine phosphate phosphatase: rsgA.
Thiamin diphosphate => Thiamin triphosphate. Thiamin diphosphate + ADP <=> Thiamin triphosphate + AMP (R11319, EC 2.7.4.3). Catalysed by adenylate kinase: adk (R50076_16540).
D-Glyceraldehyde 3-phosphate + Pyruvate => 1-Deoxy-D-xylulose 5-phosphate. Pyruvate + D-Glyceraldehyde 3-phosphate <=> 1-Deoxy-D-xylulose 5-phosphate + CO2 (R05636, EC 2.2.1.7). Catalysed by 1-deoxy-D-xylulose-5-phosphate synthase: dxs (R50076_30580).
